Pathway: Degradation of flavonoids - Elizabethkingia sp. 2-6
KEGG pathway elz00946
Organism: Elizabethkingia sp. 2-6 (Prokaryotes > Bacteria > Bacteroidota > Elizabethkingia)
Genes are placed on KEGG's reference pathway by orthology. The organism may not use every step.
Class: Metabolism > Biosynthesis of other secondary metabolites

Flavonoids are polyphenolic compounds with the C6-C3-C6 skeleton structure. Natural flavonoids, including their O-glycoside and C-glycoside forms, are synthesized as plant secondary metabolites and thus ubiquitously found in foods of plant origin. Because of the potential health benefits of dietary flavonoids, there has been much interest in characterizing the involvement of gut microbiome and identifying key metabolites and their interactions. For example, equol metabolized from soy products is known to have estrogenic activity.

Reactions:
Daidzin => Daidzein. Daidzin + H2O <=> Daidzein + beta-D-Glucose (R13051, EC 3.2.1.21). Catalysed by beta-glucosidase: bglX (FCS00_14440), FCS00_17100, FCS00_15125, FCS00_04735; beta-glucosidase: FCS00_17175.
Genistin => Genistein. Genistin + H2O <=> Genistein + beta-D-Glucose (R13052, EC 3.2.1.21). Catalysed by beta-glucosidase: bglX, FCS00_17100, FCS00_15125, FCS00_04735; beta-glucosidase: FCS00_17175.
Isoquercitrin => Quercetin. Isoquercitrin + H2O <=> Quercetin + beta-D-Glucose (R13065, EC 3.2.1.21). Catalysed by beta-glucosidase: bglX, FCS00_17100, FCS00_15125, FCS00_04735; beta-glucosidase: FCS00_17175.
Naringenin 7-O-beta-D-glucoside => Naringenin. Naringenin 7-O-beta-D-glucoside + H2O <=> Naringenin + beta-D-Glucose (R13081, EC 3.2.1.21). Catalysed by beta-glucosidase: bglX, FCS00_17100, FCS00_15125, FCS00_04735; beta-glucosidase: FCS00_17175.
